Cobalamine/B12 biosynthesis in Sphingosinicella microcystinivorans B-9

Genome GCF_003967095.1 (Alphaproteobacteria); 5 of 24 orthologous groups present.

- CysG, Uroporphyrinogen-III C-methyltransferase (COG0007; EC 2.1.1.107): SmB9_RS18385 (WP_121052251.1, 250 aa)
- CobN, Cobalamin biosynthesis protein CobN, Mg-chelatase (COG1429; EC 6.6.1.2): SmB9_RS12120 (WP_121048280.1, 1255 aa)
- CobT2, Cobalamin biosynthesis cobaltochelatase CobT subunit (COG4547; EC 6.6.1.2): SmB9_RS09390 (WP_121047721.1, 619 aa)
- PduO, Cob(II)alamin adenosyltransferase (COG2096; EC 2.5.1.17): SmB9_RS04150 (WP_121053365.1, 186 aa)
- CobY, GTP:adenosylcobinamide-phosphate guanylyltransferase (COG2266; EC 2.7.7.62): SmB9_RS11830 (WP_121048150.1, 282 aa)
Not found in this genome: CobF (COG2243), CobJ (COG1010), CobM (COG2875), CobK (COG2099), CobL (COG2241), CobL (COG2242), CobH (COG2082), CobB (COG1797), BtuR (COG2109), CobQ (COG1492), CbiB (COG1270), CobU (COG2087), CobS (COG0368), CbiK (COG4822), SirB (COG2138), CbiG (COG2073), CbiD (COG1903), CobT (COG2038), CbiZ (COG1865)
